Pathway: Alanine, aspartate and glutamate metabolism - Rhodopirellula baltica
KEGG pathway rba00250
Organism: Rhodopirellula baltica (Prokaryotes > Bacteria > Planctomycetota > Rhodopirellula)
The steps and any description are KEGG's general ones. This genome's genes are matched to them by orthology.
Class: Metabolism > Amino acid metabolism

## Reactions
* Succinate semialdehyde => Succinate. Succinate semialdehyde + NAD+ + H2O <=> Succinate + NADH + H+ (R00713, EC 1.2.1.16). Catalysed by succinate-semialdehyde dehydrogenase / glutarate-semialdehyde dehydrogenase: gabD (RB10968).
* Succinate semialdehyde => Succinate. Succinate semialdehyde + NADP+ + H2O <=> Succinate + NADPH + H+ (R00714, EC 1.2.1.16, 1.2.1.79). Catalysed by succinate-semialdehyde dehydrogenase / glutarate-semialdehyde dehydrogenase: gabD.
* L-Glutamate <=> Ammonia + 2-Oxoglutarate. L-Glutamate + NAD+ + H2O <=> 2-Oxoglutarate + Ammonia + NADH + H+ (R00243, EC 1.4.1.3). Catalysed by glutamate dehydrogenase (NAD(P)+): gdhA (RB6930).
* L-Glutamate <=> Ammonia + 2-Oxoglutarate. L-Glutamate + NADP+ + H2O <=> 2-Oxoglutarate + Ammonia + NADPH + H+ (R00248, EC 1.4.1.13, 1.4.1.3). Catalysed by glutamate dehydrogenase (NAD(P)+): gdhA; glutamate synthase (NADPH) large chain: gltB (RB5654); glutamate synthase (NADPH) small chain: gltD (RB5653).
* L-Glutamine + 2-Oxoglutarate => L-Glutamate. 2 L-Glutamate + NADP+ <=> L-Glutamine + 2-Oxoglutarate + NADPH + H+ (R00114, EC 1.4.1.13). Catalysed by glutamate synthase (NADPH) large chain: gltB; glutamate synthase (NADPH) small chain: gltD.
* L-Glutamate => L-Glutamine. ATP + L-Glutamate + Ammonia <=> ADP + Orthophosphate + L-Glutamine (R00253, EC 6.3.1.2). Catalysed by glutamine synthetase: glnII (RB7247).
* L-Glutamine => Ammonia + L-Glutamate. L-Glutamine + H2O <=> L-Glutamate + Ammonia (R00256, EC 3.5.1.2, 6.3.5.5). Catalysed by carbamoyl-phosphate synthase large subunit: carB (RB12113); carbamoyl-phosphate synthase small subunit: carA (RB5179); phosphoribosylformylglycinamidine synthase subunit PurQ / glutaminase: pfaS (RB8613).
* L-Glutamine => Carbamoyl phosphate. 2 ATP + L-Glutamine + HCO3- + H2O <=> 2 ADP + Orthophosphate + L-Glutamate + Carbamoyl phosphate (R00575, EC 6.3.5.5). Catalysed by carbamoyl-phosphate synthase large subunit: carB; carbamoyl-phosphate synthase small subunit: carA.
* L-Glutamine => D-Glucosamine 6-phosphate. L-Glutamine + D-Fructose 6-phosphate <=> L-Glutamate + D-Glucosamine 6-phosphate (R00768, EC 2.6.1.16). Catalysed by glutamine---fructose-6-phosphate transaminase (isomerizing): glmS (RB12652).
* L-Glutamine => 5-Phosphoribosylamine. 5-Phosphoribosylamine + Diphosphate + L-Glutamate <=> L-Glutamine + 5-Phospho-alpha-D-ribose 1-diphosphate + H2O (R01072, EC 2.4.2.14). Catalysed by amidophosphoribosyltransferase: RB5050.
* (S)-1-Pyrroline-5-carboxylate <=> L-Glutamate. (S)-1-Pyrroline-5-carboxylate + NAD+ + 2 H2O <=> L-Glutamate + NADH + H+ (R00707, EC 1.2.1.88). Catalysed by RHH-type transcriptional regulator, proline utilization regulon repressor / proline dehydrogenase / delta 1-pyrroline-5-carboxylate dehydrogenase: putA (RB8262).
* (S)-1-Pyrroline-5-carboxylate <=> L-Glutamate. (S)-1-Pyrroline-5-carboxylate + NADP+ + 2 H2O <=> L-Glutamate + NADPH + H+ (R00708, EC 1.2.1.88). Catalysed by RHH-type transcriptional regulator, proline utilization regulon repressor / proline dehydrogenase / delta 1-pyrroline-5-carboxylate dehydrogenase: putA.
* Pyruvate => L-Alanine. L-Alanine + NAD+ + H2O <=> Pyruvate + Ammonia + NADH + H+ (R00396, EC 1.4.1.1). Catalysed by alanine dehydrogenase: ald (RB1363).
* L-Aspartate <=> Oxaloacetate. L-Aspartate + 2-Oxoglutarate <=> Oxaloacetate + L-Glutamate (R00355, EC 2.6.1.1). Catalysed by aspartate aminotransferase: aspC (RB12864).
* L-Aspartate => Oxaloacetate. L-Aspartate + H2O + Oxygen <=> Oxaloacetate + Ammonia + Hydrogen peroxide (R00357, EC 1.4.3.16). Catalysed by L-aspartate oxidase: nadB (RB3824).
* L-Asparagine => L-Aspartate. L-Asparagine + H2O <=> L-Aspartate + Ammonia (R00485, EC 3.5.1.1). Catalysed by L-asparaginase / beta-aspartyl-peptidase: ansA (RB7985).
* L-Aspartate <=> L-Asparagine. ATP + L-Aspartate + L-Glutamine + H2O <=> AMP + Diphosphate + L-Asparagine + L-Glutamate (R00578, EC 6.3.5.4). Catalysed by asparagine synthase (glutamine-hydrolysing): asnB (RB4577), asnB (RB13303), RB12191.
* L-Aspartate => N6-(1,2-Dicarboxyethyl)-AMP. GTP + IMP + L-Aspartate <=> GDP + Orthophosphate + N6-(1,2-Dicarboxyethyl)-AMP (R01135, EC 6.3.4.4). Catalysed by adenylosuccinate synthase: purA (RB12924).
* N6-(1,2-Dicarboxyethyl)-AMP => Fumarate. N6-(1,2-Dicarboxyethyl)-AMP <=> Fumarate + AMP (R01083, EC 4.3.2.2). Catalysed by adenylosuccinate lyase: purB (RB8343).
* L-Aspartate => N-Carbamoyl-L-aspartate. Carbamoyl phosphate + L-Aspartate <=> Orthophosphate + N-Carbamoyl-L-aspartate (R01397, EC 2.1.3.2). Catalysed by aspartate carbamoyltransferase catalytic subunit: pyrB (RB7429), pyrB (RB13301).
* L-Aspartate => N-(L-Arginino)succinate. ATP + L-Citrulline + L-Aspartate <=> AMP + Diphosphate + N-(L-Arginino)succinate (R01954, EC 6.3.4.5). Catalysed by argininosuccinate synthase: argG (RB8293).
* N-(L-Arginino)succinate => Fumarate. N-(L-Arginino)succinate <=> Fumarate + L-Arginine (R01086, EC 4.3.2.1). Catalysed by argininosuccinate lyase: argH (RB10834).
